Organism: Galdieria sulphuraria. Proteins placed by automatic annotation (unreviewed entries).

Member: gluconokinase (EC 2.7.1.12). Genes: Gasu_02740 (M2Y9F5)
  D-gluconate + ATP = 6-phospho-D-gluconate + ADP + H(+) [RHEA:19433]

Pathway: D-gluconate degradation (carbohydrate acid metabolism) in Galdieria sulphuraria.
